One subsystem of EMBL GEMs Bacillus alkalinitrilicus DSM 22532, a genome-scale metabolic model of Bacillus alkalinitrilicus DSM 22532: 4 reactions and 3 genes.
The model file names no subsystems; reactions are grouped by the subsystem or pathway that their identifiers have in BiGG, VMH, KEGG or MetaCyc, so a group may be only a fragment of its pathway.

reaction | equation | compartment | EC | gene rule | PMID
FmnRD dependent monooxygenase  methanesulfonate | Methanesulfonate + O2 + Flavin mononucleotide reduced → Formaldehyde + FMN + H+ + H2O + Sulfite | cytosol | - | WP_075387127.1 | -
Sulfite reductase  NADPH2 | 4 H+ + 3 NADPH + Sulfite → 3 H2O + Hydrogen sulfide + 3 NADP+ | cytosol | 1.8.1.2 | WP_078428370.1 or WP_078428371.1 | -
FMN dependent monooxygenase  hexanesulfonate | O2 + Flavin mononucleotide reduced + Hexanesulfonate → FMN + H+ + H2O + Sulfite + Hexanal | cytosol | - | WP_075387127.1 | -
FMN dependent monooxygenase  taurine | O2 + Taurine + Flavin mononucleotide reduced → FMN + H+ + H2O + Sulfite + Aminoacetaldehyde | cytosol | - | WP_075387127.1 | -

Subsystem: Phosphate and sulfur